Pathway: RNA degradation - Symmachiella dynata
KEGG pathway sdyn03018
Organism: Symmachiella dynata (Prokaryotes > Bacteria > Planctomycetota > Symmachiella)
Projected from a reference pathway through KEGG orthologs, so not all of it need apply to this organism.
Class: Genetic Information Processing > Folding, sorting and degradation

Genes
- ppk (Mal52_05570): polyphosphate kinase [K00937; EC 2.7.4.1]
- pnp (Mal52_57730): polyribonucleotide nucleotidyltransferase [K00962; EC 2.7.7.8]
- eno_1 (Mal52_17050): enolase 1/2/3 [K01689; EC 4.2.1.11]
- eno_2 (Mal52_25160): enolase 1/2/3 [K01689; EC 4.2.1.11]
- recQ (Mal52_07910): ATP-dependent DNA helicase RecQ [K03654; EC 5.6.2.4]
- dnaK_1 (Mal52_05150): molecular chaperone DnaK [K04043]
- dnaK_2 (Mal52_20100): molecular chaperone DnaK [K04043]
- dnaK_3 (Mal52_33220): molecular chaperone DnaK [K04043]
- dnaK_4 (Mal52_48150): molecular chaperone DnaK [K04043]
- groL_1 (Mal52_25820): chaperonin GroEL [K04077; EC 5.6.1.7]
- groL5 (Mal52_46250): chaperonin GroEL [K04077; EC 5.6.1.7]
- groL_2 (Mal52_46270): chaperonin GroEL [K04077; EC 5.6.1.7]
- cshA (Mal52_11010): ATP-dependent RNA helicase DeaD [K05592; EC 5.6.2.7]
- rne (Mal52_07170): ribonuclease E [K08300; EC 3.1.26.12]
- rhlE (Mal52_33790): ATP-dependent RNA helicase RhlE [K11927; EC 5.6.2.7]
- rnr (Mal52_24850): ribonuclease R [K12573; EC 3.1.13.1]
- rny (Mal52_40430): ribonucrease Y [K18682; EC 3.1.-.-]
